# RNA polymerase - Archangium violaceum
KEGG pathway avm03020
Organism: Archangium violaceum (Prokaryotes > Bacteria > Myxococcota > Archangium)
Derived from the reference map by orthology, which does not show that the pathway is active here.
Class: Genetic Information Processing > Transcription

## Genes
  rpoB (JQX13_47470): DNA-directed RNA polymerase subunit beta [K03043; EC 2.7.7.6]
  rpoC (JQX13_47465): DNA-directed RNA polymerase subunit beta' [K03046; EC 2.7.7.6]
  JQX13_37685: DNA-directed RNA polymerase subunit alpha [K03040; EC 2.7.7.6]
  JQX13_33785: DNA-directed RNA polymerase subunit omega [K03060; EC 2.7.7.6]
